L-leucine biosynthesis in Rivihabitans pingtungensis

Class: Amino-acid biosynthesis. Proteins placed by automatic annotation (unreviewed entries).

Sub-pathway: L-leucine from 3-methyl-2-oxobutanoate
Step 1 of 4: 2-isopropylmalate synthase (EC 2.3.3.13). Genes: leuA (DFR34_10780, A0A318KMQ4), leuA (DFR34_10649, A0A318L1K8)
  3-methyl-2-oxobutanoate + acetyl-CoA + H2O = (2S)-2-isopropylmalate + CoA + H(+) [RHEA:21524]
Step 2 of 4: 3-isopropylmalate dehydratase (EC 4.2.1.33). Genes: leuD (DFR34_101295, A0A318KZM3), leuC (DFR34_101296, A0A318L979)
  (2R,3S)-3-isopropylmalate = (2S)-2-isopropylmalate [RHEA:32287]
Step 3 of 4: 3-isopropylmalate dehydrogenase (EC 1.1.1.85). Genes: leuB (DFR34_101294, A0A318KW67)
  (2R,3S)-3-isopropylmalate + NAD(+) = 4-methyl-2-oxopentanoate + CO2 + NADH [RHEA:32271]
Step 4 of 4: branched-chain-amino-acid transaminase (EC 2.6.1.42). Genes: ilvE (DFR34_101358, A0A318KW22)
  L-leucine + 2-oxoglutarate = 4-methyl-2-oxopentanoate + L-glutamate [RHEA:18321]
  L-isoleucine + 2-oxoglutarate = (S)-3-methyl-2-oxopentanoate + L-glutamate [RHEA:24801]
  L-valine + 2-oxoglutarate = 3-methyl-2-oxobutanoate + L-glutamate [RHEA:24813]
